EMBL GEMs Marivita geojedonensis DPG 138: Nucleotides
Organism: Marivita geojedonensis DPG 138
4 reactions and 3 genes.
The model file names no subsystems; reactions are grouped by the subsystem or pathway that their identifiers have in BiGG, VMH, KEGG or MetaCyc, so a group may be only a fragment of its pathway.

1. Adenylate kinase (d form)
   DAMP + DATP ⇌ 2 DADP  (cytosol)
   Genes: WP_085636143.1 or WP_085639644.1

2. Adenylate kinase
   CMP + CTP ⇌ 2 CDP  (cytosol)
   Genes: WP_085639644.1

3. Adenylate kinase
   CTP + DCMP ⇌ CDP + DCDP  (cytosol)
   Genes: WP_085639644.1

4. Sulfate adenylyltransferase, EC 2.7.7.4
   ATP + H+ + Sulfate → Adenosine 5'-phosphosulfate + Diphosphate  (cytosol)
   Genes: WP_085634760.1